A KEGG organism pathway
Organism: Sediminibacterium planctonicum (Prokaryotes > Bacteria > Bacteroidota > Sediminibacterium)
Derived from the reference map by orthology, which does not show that the pathway is active here.

## Reaction sequence 1 (genes listed for only part of it)
1. L-Glutamate => L-Glutamyl-tRNA(Glu). tRNA(Glu) + L-Glutamate + ATP <=> L-Glutamyl-tRNA(Glu) + Diphosphate + AMP (R05578, EC 6.1.1.17). Catalysed by glutamyl-tRNA synthetase: gltX (TEGAF0_24820).
2. L-Glutamyl-tRNA(Glu) => (S)-4-Amino-5-oxopentanoate. Reaction R04109. No gene is listed for this step.
3. (S)-4-Amino-5-oxopentanoate => 5-Aminolevulinate. 5-Aminolevulinate <=> (S)-4-Amino-5-oxopentanoate (R02272, EC 5.4.3.8). Catalysed by glutamate-1-semialdehyde 2,1-aminomutase: hemL (TEGAF0_26030).
4. 5-Aminolevulinate => Porphobilinogen. 2 5-Aminolevulinate <=> Porphobilinogen + 2 H2O (R00036, EC 4.2.1.24). Catalysed by porphobilinogen synthase: hemB (TEGAF0_26020).
5. Porphobilinogen => Hydroxymethylbilane. 4 Porphobilinogen + H2O <=> Hydroxymethylbilane + 4 Ammonia (R00084, EC 2.5.1.61). Catalysed by hydroxymethylbilane synthase: hemC (TEGAF0_25990).
6. Hydroxymethylbilane => Uroporphyrinogen III. Reaction R03165. No gene is listed for this step.
7. Uroporphyrinogen III => Coproporphyrinogen III. Uroporphyrinogen III <=> Coproporphyrinogen III + 4 CO2 (R03197, EC 4.1.1.37). Catalysed by uroporphyrinogen decarboxylase: hemE (TEGAF0_26010).
8. Coproporphyrinogen III => Protoporphyrinogen IX. Coproporphyrinogen III + 2 S-Adenosyl-L-methionine <=> Protoporphyrinogen IX + 2 CO2 + 2 L-Methionine + 2 5'-Deoxyadenosine (R06895, EC 1.3.98.3). Catalysed by oxygen-independent coproporphyrinogen III oxidase: hemN (TEGAF0_26040).
9. Protoporphyrinogen IX => Protoporphyrin. Protoporphyrinogen IX + 3 Acceptor <=> Protoporphyrin + 3 Reduced acceptor (R12605, EC 1.3.99.-). Catalysed by protoporphyrinogen IX oxidase: TEGAF0_26060.
10. Protoporphyrin => Heme. Protoporphyrin + Fe2+ <=> Heme + 2 H+ (R00310, EC 4.98.1.1). Catalysed by protoporphyrin/coproporphyrin ferrochelatase: hemH (TEGAF0_26050).

## Further reactions
  Cob(II)yrinate a,c diamide => Adenosyl cobyrinate a,c diamide. 2 ATP + 2 Cob(II)yrinate a,c diamide + [Reduced NADPH---hemoprotein reductase] <=> 2 Triphosphate + 2 Adenosyl cobyrinate a,c diamide + [Oxidized NADPH---hemoprotein reductase] (R12184, EC 2.5.1.17). Catalysed by cob(I)alamin adenosyltransferase: TEGAF0_26570.
  Dimethylbenzimidazole => N1-(5-Phospho-alpha-D-ribosyl)-5,6-dimethylbenzimidazole. Nicotinate D-ribonucleotide + Dimethylbenzimidazole <=> Nicotinate + N1-(5-Phospho-alpha-D-ribosyl)-5,6-dimethylbenzimidazole + H+ (R04148, EC 2.4.2.21). Catalysed by nicotinate-nucleotide--dimethylbenzimidazole phosphoribosyltransferase: cobT (TEGAF0_22900).
  N1-(5-Phospho-alpha-D-ribosyl)-5,6-dimethylbenzimidazole => alpha-Ribazole. N1-(5-Phospho-alpha-D-ribosyl)-5,6-dimethylbenzimidazole + H2O <=> alpha-Ribazole + Orthophosphate (R04594, EC 3.1.3.73). Catalysed by alpha-ribazole phosphatase: gpmA (TEGAF0_22880).
  Adenosine-GDP-cobinamide + alpha-Ribazole => Cobamide coenzyme. Cobamide coenzyme + GMP <=> Adenosine-GDP-cobinamide + alpha-Ribazole (R05223, EC 2.7.8.26). Catalysed by adenosylcobinamide-GDP ribazoletransferase: cobS (TEGAF0_22890).
  Coproporphyrin III => Fe-coproporphyrin III. Fe-coproporphyrin III + 2 H+ <=> Coproporphyrin III + Fe2+ (R11329, EC 4.99.1.9). Catalysed by protoporphyrin/coproporphyrin ferrochelatase: hemH.
  Cob(I)yrinate a,c diamide => Adenosyl cobyrinate a,c diamide. Cob(I)yrinate a,c diamide + ATP <=> Adenosyl cobyrinate a,c diamide + Triphosphate (R05220, EC 2.5.1.17). Catalysed by cob(I)alamin adenosyltransferase: TEGAF0_26570.
  Uroporphyrinogen I => Coproporphyrinogen I. Uroporphyrinogen I <=> Coproporphyrinogen I + 4 CO2 (R04972, EC 4.1.1.37). Catalysed by uroporphyrinogen decarboxylase: hemE.
  Protoporphyrin => Magnesium protoporphyrin. ATP + Protoporphyrin + Magnesium cation + H2O <=> ADP + Orthophosphate + Magnesium protoporphyrin + 2 H+ (R03877, EC 6.6.1.1). Catalysed by magnesium chelatase subunit I: TEGAF0_06920.
  Cob(I)alamin => Cobamide coenzyme. ATP + Cob(I)alamin <=> Triphosphate + Cobamide coenzyme (R01492, EC 2.5.1.17). Catalysed by cob(I)alamin adenosyltransferase: TEGAF0_26570.
  Cobinamide => Adenosyl cobinamide. ATP + Cobinamide <=> Triphosphate + Adenosyl cobinamide (R07268, EC 2.5.1.17). Catalysed by cob(I)alamin adenosyltransferase: TEGAF0_26570.

The pathway described above: Porphyrin metabolism - Sediminibacterium planctonicum
KEGG pathway sedt00860
Class: Metabolism > Metabolism of cofactors and vitamins
